Carbohydrate-active enzymes of one genome, by CAZy family (locus or protein name [GenBank protein]).
Glycoside Hydrolases (GH) in 14 proteins; GlycosylTransferases (GT) in 22 proteins; Polysaccharide Lyases (PL) in 1 proteins; Carbohydrate Esterases (CE) in 2 proteins; Carbohydrate-Binding Modules (CBM) in 5 proteins

GH1
  CU118_08865 (LacG) [ATZ14989.1]
  CU118_12800 [ATZ15699.1]
GH13
  CU118_13755 (TreC) [ATZ15870.1]
  CU118_05100 [ATZ14340.1]
GH32
  CU118_08025 [ATZ14844.1]
GH73
  CU118_02360 [ATZ13824.1]
  CU118_06475 [ATZ14600.1]
  CU118_11280 [ATZ15426.1]
  CU118_09460 [ATZ15965.1]
GH170
  CU118_12425 [ATZ15994.1]
GHnc
  CU118_10855 [ATZ15347.1]
  CU118_06780 [ATZ14651.1]
  CU118_04740 [ATZ14270.1]
  CU118_08350 [ATZ14900.1]
GT2
  CU118_11405 (PgaC) [ATZ15448.1]
  CU118_00665 [ATZ13504.1]
  CU118_01005 [ATZ13571.1]
  CU118_12755 [ATZ15692.1]
GT4
  CU118_12280 [ATZ15608.1]
  CU118_08915 [ATZ14997.1]
  CU118_00275 [ATZ13431.1]
  CU118_04515 (BshA) [ATZ14229.1]
  CU118_12265 [ATZ15605.1]
  CU118_11300 (GtfA) [ATZ15430.1]
  CU118_12130 [ATZ15578.1]
  CU118_02260 (fragment) [ATZ13806.1]
  CU118_00270 [ATZ13430.1]
GT8
  CU118_11295 (GtfB) [ATZ15429.1]
GT26
  CU118_00645 [ATZ13500.1]
GT28
  CU118_02160 [ATZ13788.1]
  CU118_04315 [ATZ14190.1]
GT51
  CU118_04475 [ATZ14221.1]
  CU118_06235 [ATZ14554.1]
  CU118_07545 [ATZ14757.1]
GT119
  CU118_02675 [ATZ13883.1]
  CU118_08285 [ATZ14889.1]
PL8
  CU118_06660 [ATZ14629.1]
CE4
  CU118_11415 (IcaB) [ATZ15450.1]
CE9
  CU118_00990 (NagA) [ATZ13568.1]
CBM50
  CU118_01295 [ATZ13623.1]
  CU118_04640 [ATZ14251.1]
  CU118_12025 (SpA) [ATZ15559.1]
CBM50+CBM50
  CU118_00795 [ATZ13530.1]
CBM50+CBM50+CBM50
  CU118_13700 [ATZ15860.1]

This is Staphylococcus aureus 55-99-44.